A KEGG organism pathway
Organism: Sphingobacterium multivorum (Prokaryotes > Bacteria > Bacteroidota > Sphingobacterium)
Derived from the reference map by orthology, which does not show that the pathway is active here.

[Reactions]
* 2-Oxo-3-hydroxy-4-phosphobutanoate <=> O-Phospho-4-hydroxy-L-threonine. O-Phospho-4-hydroxy-L-threonine + 2-Oxoglutarate <=> 2-Oxo-3-hydroxy-4-phosphobutanoate + L-Glutamate (R05085, EC 2.6.1.52). Catalysed by phosphoserine aminotransferase: serC (I6J00_00380).
* 3-Amino-2-oxopropyl phosphate => Pyridoxine phosphate. 3-Amino-2-oxopropyl phosphate + 1-Deoxy-D-xylulose 5-phosphate <=> Pyridoxine phosphate + Orthophosphate + 2 H2O (R05838, EC 2.6.99.2). Catalysed by pyridoxine 5-phosphate synthase: I6J00_14875.
* Pyridoxine phosphate => Pyridoxal phosphate. Pyridoxine phosphate + Oxygen <=> Hydrogen peroxide + Pyridoxal phosphate (R00278, EC 1.4.3.5). Catalysed by pyridoxamine 5'-phosphate oxidase: pdxH (I6J00_03330).
* O-Phospho-4-hydroxy-L-threonine => 4-Hydroxy-L-threonine. O-Phospho-4-hydroxy-L-threonine + H2O <=> 4-Hydroxy-L-threonine + Orthophosphate (R05086, EC 4.2.3.1). Catalysed by threonine synthase: thrC (I6J00_12990).
* Pyridoxine <=> Pyridoxal. Pyridoxine + Oxygen <=> Pyridoxal + Hydrogen peroxide (R01711, EC 1.4.3.5). Catalysed by pyridoxamine 5'-phosphate oxidase: pdxH.
* Pyridoxamine phosphate => Pyridoxal phosphate. Pyridoxamine phosphate + H2O + Oxygen <=> Pyridoxal phosphate + Ammonia + Hydrogen peroxide (R00277, EC 1.4.3.5). Catalysed by pyridoxamine 5'-phosphate oxidase: pdxH.
* Pyridoxamine <=> Pyridoxal. Pyridoxamine + H2O + Oxygen <=> Pyridoxal + Ammonia + Hydrogen peroxide (R01710, EC 1.4.3.5). Catalysed by pyridoxamine 5'-phosphate oxidase: pdxH.

Name of this pathway: Vitamin B6 metabolism - Sphingobacterium multivorum
KEGG pathway smui00750
Class: Metabolism > Metabolism of cofactors and vitamins
